One subsystem of EMBL GEMs Campylobacter mucosalis DSM 21682, a genome-scale metabolic model of Campylobacter mucosalis DSM 21682: 76 reactions and 51 genes.
The model file names no subsystems; reactions are grouped by the subsystem or pathway that their identifiers have in BiGG, VMH, KEGG or MetaCyc, so a group may be only a fragment of its pathway.

1. 4-amino-4-deoxychorismate synthase, EC 2.6.1.85
   Chorismate + L-Glutamine -> 4-amino-4-deoxychorismate + L-Glutamate  (cytosol)
   Genes: WP_034969841.1

2. 4-aminobenzoate synthase, EC 4.1.3.38
   4-amino-4-deoxychorismate -> 4-Aminobenzoate + H+ + Pyruvate  (cytosol)
   Genes: WP_034969841.1

3. 1-deoxy-D-xylulose 5-phosphate synthase, EC 2.2.1.7
   Glyceraldehyde 3-phosphate + H+ + Pyruvate -> CO2 + 1-deoxy-D-xylulose 5-phosphate  (cytosol)
   Genes: WP_034969120.1

4. 1-deoxy-D-xylulose reductoisomerase, EC 1.1.1.267
   1-deoxy-D-xylulose 5-phosphate + H+ + NADPH -> 2-C-methyl-D-erythritol 4-phosphate + NADP+  (cytosol)
   Genes: WP_034969133.1

5. 2-C-methyl-D-erythritol 4-phosphate cytidylyltransferase, EC 2.7.7.60
   2-C-methyl-D-erythritol 4-phosphate + CTP + H+ -> 4-(cytidine 5'-diphospho)-2-C-methyl-D-erythritol + Diphosphate  (cytosol)
   Genes: WP_034968202.1

6. 4-(cytidine 5'-diphospho)-2-C-methyl-D-erythritol kinase, EC 2.7.1.148
   4-(cytidine 5'-diphospho)-2-C-methyl-D-erythritol + ATP -> 2-phospho-4-(cytidine 5'-diphospho)-2-C-methyl-D-erythritol + ADP + H+  (cytosol)
   Genes: WP_034969332.1

7. 2-C-methyl-D-erythritol 2,4-cyclodiphosphate synthase, EC 4.6.1.12
   2-phospho-4-(cytidine 5'-diphospho)-2-C-methyl-D-erythritol -> 2-C-methyl-D-erythritol 2,4-cyclodiphosphate + CMP  (cytosol)
   Genes: WP_034968202.1

8. Dihydrofolate synthase, EC 6.3.2.17
   ATP + Dihydropteroate + L-Glutamate -> ADP + 7,8-Dihydrofolate + H+ + Phosphate  (cytosol)

9. Dihydrofolate reductase, EC 1.5.1.3
   7,8-Dihydrofolate + H+ + NADPH <-> NADP+ + 5,6,7,8-Tetrahydrofolate  (cytosol)

10. Glutamyl-tRNA synthetase, EC 6.1.1.24
   ATP + L-Glutamate + TRNA (Glu) -> AMP + L-Glutamyl-tRNA(Glu) + Diphosphate  (cytosol)
   Genes: WP_034969179.1 or (WP_034968119.1 and WP_034968498.1)

11. Glutamyl-tRNA reductase, EC 1.2.1.70
   L-Glutamyl-tRNA(Glu) + H+ + NADPH -> L-Glutamate 1-semialdehyde + NADP+ + TRNA (Glu)  (cytosol)
   Genes: WP_034967525.1

12. Glutamate-1-semialdehyde aminotransferase, EC 5.4.3.8
   L-Glutamate 1-semialdehyde <-> 5-Amino-4-oxopentanoate  (cytosol)

13. Porphobilinogen synthase, EC 4.2.1.24
   2 5-Amino-4-oxopentanoate -> H+ + 2 H2O + Porphobilinogen  (cytosol)
   Genes: WP_034967834.1

14. Hydroxymethylbilane synthase, EC 4.3.1.8
   H2O + 4 Porphobilinogen -> Hydroxymethylbilane + 4 Ammonium  (cytosol)
   Genes: WP_034967514.1

15. Uroporphyrinogen-III synthase, EC 4.2.1.75
   Hydroxymethylbilane -> H2O + Uroporphyrinogen III  (cytosol)
   Genes: WP_034969222.1

16. Uroporphyrinogen decarboxylase (uroporphyrinogen III), EC 4.1.1.37
   4 H+ + Uroporphyrinogen III -> 4 CO2 + Coproporphyrinogen III  (cytosol)

17. Coproporphyrinogen oxidase (O2 required), EC 1.3.3.3
   Coproporphyrinogen III + 2 H+ + O2 -> 2 CO2 + 2 H2O + Protoporphyrinogen IX  (cytosol)
   Genes: WP_034968875.1 or (WP_034967012.1 and WP_034967852.1)

18. Protoporphyrinogen oxidase (aerobic), EC 1.3.3.4
   1.5 O2 + Protoporphyrinogen IX -> 3 H2O + Protoporphyrin  (cytosol)
   Genes: WP_034969732.1 or WP_034969976.1

19. Ferrochelatase, EC 4.99.1.1
   Fe2+ + Protoporphyrin -> 2 H+ + Protoheme  (cytosol)
   Genes: WP_034969345.1

20. 5-amino-6-(5-phosphoribosylamino)uracil reductase, EC 1.1.1.193
   5-Amino-6-(5'-phosphoribosylamino)uracil + H+ + NADPH -> 5-Amino-6-(5'-phosphoribitylamino)uracil + NADP+  (cytosol)
   Genes: WP_034968670.1

21. Pyrimidine phosphatase, EC 3.1.3.-
   5-Amino-6-(5'-phosphoribitylamino)uracil + H2O -> 4-(1-D-Ribitylamino)-5-aminouracil + Phosphate  (cytosol)

22. Riboflavin synthase, EC 2.5.1.78
   4-(1-D-Ribitylamino)-5-aminouracil + 3,4-dihydroxy-2-butanone 4-phosphate -> 6,7-Dimethyl-8-(1-D-ribityl)lumazine + 2 H2O + Phosphate  (cytosol)
   Genes: WP_034969200.1 and WP_034970502.1

23. Riboflavin synthase, EC 2.5.1.9
   2 6,7-Dimethyl-8-(1-D-ribityl)lumazine -> 4-(1-D-Ribitylamino)-5-aminouracil + Riboflavin  (cytosol)
   Genes: WP_034969200.1 and WP_034970502.1

24. Flavin reductase, EC 1.5.1.41
   H+ + NADPH + Riboflavin -> NADP+ + Reduced riboflavin  (cytosol)
   Genes: WP_034967921.1

25. Flavin reductase (NAD), EC 1.5.1.41
   H+ + NADH + Riboflavin -> NAD+ + Reduced riboflavin  (cytosol)
   Genes: WP_034967921.1

26. Riboflavin kinase, EC 2.7.1.26
   ATP + Riboflavin -> ADP + FMN + H+  (cytosol)
   Genes: WP_034966923.1

27. FMN adenylyltransferase, EC 2.7.7.2
   ATP + FMN + H+ -> FAD + Diphosphate  (cytosol)
   Genes: WP_034966923.1

28. Aspartate 1-decarboxylase, EC 4.1.1.15
   L-Aspartate + H+ -> Beta-Alanine + CO2  (cytosol)
   Genes: WP_034970343.1

29. Pantothenate synthase, EC 6.3.2.1
   Beta-Alanine + ATP + (R)-Pantoate -> AMP + H+ + (R)-Pantothenate + Diphosphate  (cytosol)

30. Pantothenate kinase, EC 2.7.1.33
   ATP + (R)-Pantothenate -> D-4'-Phosphopantothenate + ADP + H+  (cytosol)

31. Phosphopantothenate-cysteine ligase, EC 6.3.2.5
   D-4'-Phosphopantothenate + CTP + L-Cysteine -> N-((R)-4-Phosphopantothenoyl)-L-cysteine + CMP + H+ + Diphosphate  (cytosol)
   Genes: WP_034967655.1

32. Phosphopantothenoylcysteine decarboxylase, EC 4.1.1.36
   N-((R)-4-Phosphopantothenoyl)-L-cysteine + H+ -> CO2 + Pantetheine 4'-phosphate  (cytosol)
   Genes: WP_034967655.1

33. Pantetheine-phosphate adenylyltransferase, EC 2.7.7.3
   ATP + H+ + Pantetheine 4'-phosphate -> Dephospho-CoA + Diphosphate  (cytosol)
   Genes: WP_034967139.1

34. Dephospho-CoA kinase, EC 2.7.1.24
   ATP + Dephospho-CoA -> ADP + CoA + H+  (cytosol)
   Genes: WP_034970108.1

35. Biotin synthase (ala-L producing)
   L-Cysteine + Dethiobiotin -> L-Alanine + Biotin + 2 H+  (cytosol)
   Genes: WP_034968370.1

36. Biotin synthase, EC 2.8.1.6
   Dethiobiotin + 2 Sulfur <-> Biotin + Hydrogen sulfide  (cytosol)

37. Chorismate pyruvate lyase, EC 4.1.3.40
   Chorismate -> 4-Hydroxybenzoate + Pyruvate  (cytosol)

38. Hydroxybenzoate octaprenyltransferase, EC 2.5.1.39
   4-Hydroxybenzoate + All-trans-Octaprenyl diphosphate -> 3-Octaprenyl-4-hydroxybenzoate + Diphosphate  (cytosol)
   Genes: WP_034968807.1

39. Octaprenyl-hydroxybenzoate decarboxylase, EC 4.1.1.98
   3-Octaprenyl-4-hydroxybenzoate + H+ -> 2-Octaprenylphenol + CO2  (cytosol)
   Genes: WP_034966860.1 or WP_034967135.1

40. 2-Octaprenylphenol hydroxylase
   2-Octaprenylphenol + 0.5 O2 -> 2-Octaprenyl-6-hydroxyphenol  (cytosol)

41. 3,4-Dihydroxy-2-butanone-4-phosphate synthase, EC 4.1.99.12
   D-Ribulose 5-phosphate -> 3,4-dihydroxy-2-butanone 4-phosphate + Formate + H+  (cytosol)
   Genes: WP_034967831.1

42. 2,3-dihydroxybenzoylserine hydrolase
   2,3-dihydroxybenzoylserine + H2O -> 2,3-Dihydroxybenzoate + L-Serine  (cytosol)

43. 2,3-dihydroxybenzoate adenylate synthase, EC 2.7.7.58
   2,3-Dihydroxybenzoate + ATP + H+ -> (2,3-Dihydroxybenzoyl)adenylate + Diphosphate  (cytosol)

44. Enterochelin synthase
   3 (2,3-Dihydroxybenzoyl)adenylate + 3 L-seryl-AMP -> 6 AMP + Enterochelin + 6 H+  (cytosol)

45. (L-seryl)adenylate synthase
   ATP + H+ + L-Serine <-> Diphosphate + L-seryl-AMP  (cytosol)

46. 1-hydroxy-2-methyl-2-(E)-butenyl 4-diphosphate reductase (dmpp), EC 1.17.1.2
   H+ + 1-hydroxy-2-methyl-2-(E)-butenyl 4-diphosphate + NADH -> Dimethylallyl diphosphate + H2O + NAD+  (cytosol)
   Genes: WP_034969648.1 or WP_034969653.1

47. Dimethylallyltranstransferase, EC 2.5.1.1
   Dimethylallyl diphosphate + Isopentenyl diphosphate -> Geranyl diphosphate + Diphosphate  (cytosol)
   Genes: WP_034970481.1

48. Geranyltranstransferase, EC 2.5.1.10
   Geranyl diphosphate + Isopentenyl diphosphate -> Farnesyl diphosphate + Diphosphate  (cytosol)
   Genes: WP_034970481.1

49. Octaprenyl pyrophosphate synthase, EC 2.5.1.90
   Farnesyl diphosphate + 5 Isopentenyl diphosphate -> All-trans-Octaprenyl diphosphate + 5 Diphosphate  (cytosol)
   Genes: WP_034967527.1

50. 1,4-dihydroxy-2-naphthoate octaprenyltransferase, EC 2.5.1.74
   1,4-Dihydroxy-2-naphthoate + H+ + All-trans-Octaprenyl diphosphate -> 2-Demethylmenaquinol 8 + CO2 + Diphosphate  (cytosol)

51. Undecaprenyl diphosphate synthase, EC 2.5.1, 2.5.1.31, 2.5.1.
   Farnesyl diphosphate + 8 Isopentenyl diphosphate -> 8 Diphosphate + Undecaprenyl diphosphate  (cytosol)
   Genes: WP_034967338.1

52. GDP diphosphokinase, EC 2.7.6.5
   ATP + GDP -> AMP + H+ + Guanosine 3',5'-bis(diphosphate)  (cytosol)
   Genes: WP_034969247.1

53. Guanosine-3',5'-bis(diphosphate) 3'-diphosphatase, EC 3.1.7.2
   H2O + Guanosine 3',5'-bis(diphosphate) -> GDP + Diphosphate  (cytosol)
   Genes: WP_034969247.1

54. Glutathione oxidoreductase, EC 1.8.1.7
   Oxidized glutathione + H+ + NADPH <-> 2 Reduced glutathione + NADP+  (cytosol)

55. GTP cyclohydrolase I, EC 3.5.4.16
   GTP + H2O -> 2-Amino-4-hydroxy-6-(erythro-1,2,3-trihydroxypropyl)dihydropteridine triphosphate + Formate + H+  (cytosol)
   Genes: WP_034968715.1 or WP_034970194.1

56. Dihydroneopterin triphosphate pyrophosphatase, EC 3.6.1.67
   2-Amino-4-hydroxy-6-(erythro-1,2,3-trihydroxypropyl)dihydropteridine triphosphate + H2O -> Dihydroneopterin monophosphate + H+ + Diphosphate  (cytosol)
   Genes: WP_034969278.1

57. Dihydroneopterin monophosphate dephosphorylase, EC 3.6.1.-
   Dihydroneopterin monophosphate + H2O -> Dihydroneopterin + Phosphate  (cytosol)
   Genes: WP_034969278.1

58. GTP diphosphokinase, EC 2.7.6.5
   ATP + GTP -> AMP + Guanosine 3'-diphosphate 5'-triphosphate + H+  (cytosol)
   Genes: WP_034969247.1

59. Guanosine 3'-diphosphate 5'-triphosphate 3'-diphosphatase, EC 3.1.7.2
   Guanosine 3'-diphosphate 5'-triphosphate + H2O -> GTP + Diphosphate  (cytosol)
   Genes: WP_034969247.1

60. Hydroxyethylthiazole kinase, EC 2.7.1.50
   4-Methyl-5-(2-hydroxyethyl)-thiazole + ATP -> 4-Methyl-5-(2-phosphoethyl)-thiazole + ADP + H+  (cytosol)
   Genes: WP_034970352.1

61. Thiamine-phosphate diphosphorylase, EC 2.5.1.3
   2-Methyl-4-amino-5-hydroxymethylpyrimidine diphosphate + 4-Methyl-5-(2-phosphoethyl)-thiazole + H+ -> Diphosphate + Thiamin monophosphate  (cytosol)
   Genes: WP_034969522.1

62. Thiamine-phosphate kinase, EC 2.7.4.16
   ATP + Thiamin monophosphate -> ADP + Thiamine diphosphate  (cytosol)

63. Hydroxymethylpyrimidine kinase (ATP), EC 2.7.1.49
   4-Amino-5-hydroxymethyl-2-methylpyrimidine + ATP -> 4-Amino-2-methyl-5-phosphomethylpyrimidine + ADP + H+  (cytosol)
   Genes: WP_034967800.1 or WP_034969520.1

64. Phosphomethylpyrimidine kinase, EC 2.7.4.7
   4-Amino-2-methyl-5-phosphomethylpyrimidine + ATP -> 2-Methyl-4-amino-5-hydroxymethylpyrimidine diphosphate + ADP  (cytosol)
   Genes: WP_034967800.1 or WP_034969520.1

65. 1-hydroxy-2-methyl-2-(E)-butenyl 4-diphosphate reductase (ipdp), EC 1.17.1.2
   H+ + 1-hydroxy-2-methyl-2-(E)-butenyl 4-diphosphate + NADH -> H2O + Isopentenyl diphosphate + NAD+  (cytosol)
   Genes: WP_034969648.1 or WP_034969653.1

66. 3-methyl-2-oxobutanoate hydroxymethyltransferase, EC 2.1.2.11
   3-Methyl-2-oxobutanoate + H2O + 5,10-Methylenetetrahydrofolate -> 2-Dehydropantoate + 5,6,7,8-Tetrahydrofolate  (cytosol)

67. 2-dehydropantoate 2-reductase, EC 1.1.1.169
   2-Dehydropantoate + H+ + NADPH -> NADP+ + (R)-Pantoate  (cytosol)
   Genes: WP_034966792.1

68. NAD diphosphatase, EC 3.6.1.9
   H2O + NAD+ -> AMP + 2 H+ + NMN  (cytosol)
   Genes: WP_034966918.1

69. Nicotinamide-nucleotide adenylyltransferase, EC 2.7.7.18
   ATP + H+ + NMN -> NAD+ + Diphosphate  (cytosol)

70. NAD kinase, EC 2.7.1.23
   ATP + NAD+ -> ADP + H+ + NADP+  (cytosol)
   Genes: WP_034968251.1

71. NAD synthase (nh3), EC 6.3.1.5
   ATP + Deamino-NAD+ + Ammonium -> AMP + H+ + NAD+ + Diphosphate  (cytosol)
   Genes: WP_034967424.1

72. 5'-deoxyadenosine nuclosidase
   5'-Deoxyadenosine + H2O -> 5'-deoxyribose + Adenine  (cytosol)

73. Biotin synthase
   [2Fe-2S] iron-sulfur cluster + S-Adenosyl-L-methionine + Dethiobiotin -> [2Fe-1S] desulfurated iron-sulfur cluster + Biotin + 5'-Deoxyadenosine + H+ + L-Methionine  (cytosol)

74. ISC [2Fe-2S] regeneration
   [2Fe-1S] desulfurated iron-sulfur cluster + IscS with bound sulfur + IscU scaffold protein -> 4 H+ + IscS sulfur acceptor protein + IscU with bound [2Fe-2S] cluster  (cytosol)
   Genes: WP_034968366.1 and WP_034968368.1

75. ISC Cysteine desulfuration
   L-Cysteine + IscS sulfur acceptor protein -> L-Alanine + IscS with bound sulfur  (cytosol)
   Genes: WP_034968366.1

76. ISC [2Fe-2S] Transfer
   4 H+ + IscU with bound [2Fe-2S] cluster -> [2Fe-2S] iron-sulfur cluster + IscU scaffold protein  (cytosol)
   Genes: WP_034968366.1 and WP_034968368.1

Genes: WP_034969841.1, WP_034968670.1, WP_034970343.1, WP_034968370.1, WP_034969332.1, WP_034968875.1, WP_034967012.1, WP_034967852.1, WP_034967831.1, WP_034970481.1, WP_034969648.1, WP_034969653.1, WP_034969278.1, WP_034970108.1, WP_034966792.1, WP_034969133.1, WP_034969120.1, WP_034969345.1, WP_034967921.1, WP_034966923.1, WP_034969247.1, WP_034967525.1, WP_034969179.1, WP_034968119.1, WP_034968498.1, WP_034968715.1, WP_034970194.1, WP_034968807.1, WP_034970352.1, WP_034967514.1, WP_034967800.1, WP_034969520.1, WP_034968366.1, WP_034968368.1, WP_034968202.1, WP_034966918.1, WP_034968251.1, WP_034967424.1, WP_034967527.1, WP_034966860.1, WP_034967135.1, WP_034967834.1, WP_034967655.1, WP_034969732.1, WP_034969976.1, WP_034967139.1, WP_034969200.1, WP_034970502.1, WP_034969522.1, WP_034967338.1, WP_034969222.1

Subsystem: Cofactor and Prosthetic Group Biosynthesis